Organism: Chara braunii
Source: MapMan bin assignment (PLAZA 5.0)

Genes assigned to this bin (1):
- CBR_g21238

MapMan bin: Redox homeostasis > glutathione-based redox regulation > glutathione degradation > deaminated-glutathione amidase
Identifier: 10.3.2.3
Parent bin: Redox homeostasis > glutathione-based redox regulation > glutathione degradation
